AGORA2 Emergencia timonensis DSM 101844: genome-scale metabolic model of Emergencia timonensis DSM 101844 (version 2.01)
AGORA2 reconstructs the metabolism of human-associated microbes: drafts from KBase/ModelSEED refined with the DEMETER pipeline (Heinken et al. 2023, PMID 36658342).

The model has 1009 reactions, 959 metabolites and 844 genes. Metabolites by compartment: cytosol 862, extracellular space 97.

Subsystems (reactions, genes):
- Glycerophospholipid metabolism: 118, 17
- Transport, extracellular: 109, 158
- Exchange/demand reaction: 104, 100
- Fatty acid synthesis: 72, 13
- Cell wall biosynthesis: 60, 40
- Nucleotide interconversion: 54, 35
- Vitamin B12 metabolism: 26, 17
- Glycolysis/gluconeogenesis: 26, 24
- Valine, leucine, and isoleucine metabolism: 23, 24
- Folate metabolism: 22, 18
- Pyrimidine synthesis: 22, 14
- Pyruvate metabolism: 18, 38
- Methionine and cysteine metabolism: 18, 45
- Peptide metabolism: 18, 2
- Glycine, serine, alanine, and threonine metabolism: 16, 28
- Ubiquinone and other terpenoid-quinone biosynthesis: 15, 0
- Histidine metabolism: 15, 20
- NAD metabolism: 15, 16
- Terpenoid backbone biosynthesis: 14, 7
- Pyrimidine catabolism: 14, 11
- Arginine and proline metabolism: 13, 25
- Pentose phosphate pathway: 13, 13
- Purine synthesis: 12, 13
- Phenylalanine metabolism: 12, 37
- Lysine metabolism: 11, 28
- Butanoate metabolism: 11, 19
- Purine catabolism: 10, 10
- Vitamin B2 metabolism: 10, 10
- Fatty acid oxidation: 9, 9
- Citric acid cycle: 9, 14
- CoA synthesis: 9, 5
- Alanine and aspartate metabolism: 9, 35
- Reactions with no subsystem: 8, 6
- Thiamine metabolism: 7, 5
- Aminosugar metabolism: 7, 4
- Glutamate metabolism: 6, 9
- Tyrosine metabolism: 5, 34
- Urea cycle: 5, 20
- Glyoxylate and dicarboxylate metabolism: 5, 4
- Vitamin B6 metabolism: 4, 3
- Nucleotide salvage pathway: 4, 4
- Pentose and glucuronate interconversions: 4, 4
- Cholesterol metabolism: 4, 3
- Heme synthesis: 4, 8
- Propanoate metabolism: 3, 21
- Beta-alanine metabolism: 3, 3
- Tryptophan metabolism: 3, 8
- Biotin metabolism: 3, 2
- tRNA Charging: 3, 3
- Glutathione metabolism: 2, 2
- Others: 2, 9
- Fructose and mannose metabolism: 2, 3
- Galactose metabolism: 2, 2
- Benzoate degradation: 1, 2
- Phosphonate and phosphinate metabolism: 1, 1
- Tetrahydrobiopterin metabolism: 1, 1
- Miscellaneous: 1, 1
- Nitrogen metabolism: 1, 1
- Inorganic ion metabolism: 1, 1
- Geraniol degradation: 1, 1
- Squalene and cholesterol synthesis: 1, 0
- Starch and sucrose metabolism: 1, 1
- Unassigned: 1, 2
- Aminophosphonate metabolism: 1, 1
- Oxidative phosphorylation: 1, 1
- Lipoate metabolism: 1, 2
- ROS detoxification: 1, 1
- Sulfur metabolism: 1, 2
- CoA catabolism: 1, 1